Nitrogen metabolism in Oceanobacillus rekensis PT 11
Subsystem of EMBL GEMs Oceanobacillus rekensis PT 11, a genome-scale metabolic model of Oceanobacillus rekensis PT 11. It holds 5 reactions and 1 gene.
The model file names no subsystems; reactions are grouped by the subsystem or pathway that their identifiers have in BiGG, VMH, KEGG or MetaCyc, so a group may be only a fragment of its pathway.

reaction | equation | compartment | EC | gene rule | PMID
NO3R2bpp: Nitrate reductase (Menaquinol-8) (periplasm) | Menaquinol 8 [cytosol] + Nitrate [periplasm] => Menaquinone 8 [cytosol] + H2O [periplasm] + Nitrite [periplasm] | several | 1.7.99.4 | - | -
NTRIR3pp: Nitrite Reductase (Ubiquinole-8, periplasm) | 3 Ubiquinol-8 [cytosol] + 2 H+ [periplasm] + Nitrite [periplasm] => 3 Ubiquinone-8 [cytosol] + 2 H2O [periplasm] + Ammonium [periplasm] | several | - | - | -
NTRIR4pp: Nitrite Reductase (Menaquinole-8, periplasm) | 3 Menaquinol 8 [cytosol] + 2 H+ [periplasm] + Nitrite [periplasm] => 3 Menaquinone 8 [cytosol] + 2 H2O [periplasm] + Ammonium [periplasm] | several | - | - | -
NODOx: Nitric oxide dioxygenase | NADH + 2 Nitric oxide + 2 O2 => H+ + NAD+ + 2 Nitrate | cytosol | 1.14.12.17 | WP_087973975.1 | -
NODOy: Nitric oxide dioxygenase | NADPH + 2 Nitric oxide + 2 O2 => H+ + NADP+ + 2 Nitrate | cytosol | 1.14.12.17 | WP_087973975.1 | -